One subsystem of KBase model GCF_000695835.1, a genome-scale metabolic model of Mycoplasmopsis californica: 9 reactions.
The model file names no subsystems; reactions are grouped by the subsystem or pathway that their identifiers have in BiGG, VMH, KEGG or MetaCyc, so a group may be only a fragment of its pathway.

reaction | equation | compartment | EC | gene rule | PMID
(R)-Mevalonate:NADP+ oxidoreductase (CoA acylating) | 2 NADPH + 2 H+ + HMG-CoA → 2 NADP + CoA + Mevalonic acid | cytosol | 1.1.1.34 | - | -
ATP:(R)-mevalonate 5-phosphotransferase | ATP + Mevalonic acid → ADP + H+ + 5-phosphomevalonate | cytosol | 2.7.1.36 | - | -
ATP:(R)-5-phosphomevalonate phosphotransferase | ATP + H+ + 5-phosphomevalonate → ADP + 5-diphosphomevalonate | cytosol | 2.7.4.2 | - | -
ATP:(R)-5-diphosphomevalonate carboxy-lyase (adding ATP; isopentenyl-diphosphate-forming) | ATP + 5-diphosphomevalonate → ADP + Phosphate + CO2 + Isopentenyldiphosphate | cytosol | 4.1.1.33 | - | -
(2E,6E)-farnesyl-diphosphate:isopentenyl-diphosphate farnesyltranstransferase (adding 3 isopentenyl units) | 3 Isopentenyldiphosphate + Farnesyldiphosphate → 3 PPi + 3 H+ + all-trans-Hexaprenyl diphosphate | cytosol | 2.5.1.83 | - | -
Dimethylallyl-diphosphate:isopentenyl-diphosphate | Isopentenyldiphosphate + DMAPP → PPi + H+ + Geranyldiphosphate | cytosol | 2.5.1.1 | - | -
Geranyl-diphosphate:isopentenyl-diphosphate geranyltrans-transferase | Isopentenyldiphosphate + Geranyldiphosphate → PPi + H+ + Farnesyldiphosphate | cytosol | 2.5.1.10 | - | -
Undecaprenyl diphosphate synthase | 8 Isopentenyldiphosphate + Farnesyldiphosphate → 8 PPi + 8 H+ + Bactoprenyl diphosphate | cytosol | 2.5.1.31 | - | -
Isopentenyl-diphosphate delta3-delta2-isomerase | Isopentenyldiphosphate → DMAPP | cytosol | 5.3.3.2 | - | -

Subsystem: Terpenoid backbone biosynthesis